Organism: Arabidopsis thaliana
Source: MapMan bin assignment (PLAZA 5.0)

Genes assigned to this bin (2):
- PSAD-1 (photosystem I subunit D-1)
- PSAD-2 (photosystem I subunit D-2)

MapMan bin: Photosynthesis > photophosphorylation > photosystem I > PS-I complex > component PsaD
Identifier: 1.1.4.2.4
Parent bin: Photosynthesis > photophosphorylation > photosystem I > PS-I complex
